Organism: Solanum melongena
Source: PlantRegMap (part 2 of 3)
Method: promoter scan with the factor's binding motif, no further support

Genes with the motif in their promoter, continued:
Sme2.5_27445.1_g00001.1, Sme2.5_00664.1_g00024.1, Sme2.5_06180.1_g00002.1, Sme2.5_02577.1_g00001.1, Sme2.5_01400.1_g00005.1, Sme2.5_06736.1_g00001.1, Sme2.5_01998.1_g00004.1, Sme2.5_01613.1_g00005.1, Sme2.5_02176.1_g00008.1, Sme2.5_05119.1_g00003.1, Sme2.5_00642.1_g00002.1, Sme2.5_04541.1_g00012.1, Sme2.5_14639.1_g00002.1, Sme2.5_01573.1_g00014.1, Sme2.5_00899.1_g00006.1, Sme2.5_06242.1_g00003.1, Sme2.5_02000.1_g00008.1, Sme2.5_06839.1_g00008.1, Sme2.5_03452.1_g00003.1, Sme2.5_00087.1_g00026.1, Sme2.5_27585.1_g00001.1, Sme2.5_04275.1_g00005.1, Sme2.5_02749.1_g00006.1, Sme2.5_06089.1_g00003.1, Sme2.5_02041.1_g00007.1,
Sme2.5_02047.1_g00001.1, Sme2.5_03631.1_g00002.1, Sme2.5_02950.1_g00007.1, Sme2.5_03023.1_g00002.1, Sme2.5_02171.1_g00009.1, Sme2.5_09365.1_g00005.1, Sme2.5_00332.1_g00017.1, Sme2.5_02341.1_g00005.1, Sme2.5_03579.1_g00001.1, Sme2.5_00001.1_g00048.1, Sme2.5_15950.1_g00001.1, Sme2.5_06750.1_g00005.1, Sme2.5_00838.1_g00013.1, Sme2.5_00435.1_g00002.1, Sme2.5_15514.1_g00001.1, Sme2.5_07836.1_g00004.1, Sme2.5_05267.1_g00004.1, Sme2.5_06664.1_g00003.1, Sme2.5_01054.1_g00017.1, Sme2.5_07011.1_g00001.1, Sme2.5_02525.1_g00006.1, Sme2.5_09631.1_g00003.1, Sme2.5_01461.1_g00003.1, Sme2.5_00917.1_g00004.1, Sme2.5_00725.1_g00009.1,
Sme2.5_04072.1_g00008.1, Sme2.5_02077.1_g00005.1, Sme2.5_03001.1_g00004.1, Sme2.5_00930.1_g00004.1, Sme2.5_03518.1_g00002.1, Sme2.5_00860.1_g00007.1, Sme2.5_00866.1_g00017.1, Sme2.5_00673.1_g00004.1, Sme2.5_01930.1_g00009.1, Sme2.5_03355.1_g00006.1, Sme2.5_10303.1_g00001.1, Sme2.5_03897.1_g00002.1, Sme2.5_07371.1_g00002.1, Sme2.5_01906.1_g00002.1, Sme2.5_00533.1_g00010.1, Sme2.5_05594.1_g00002.1, Sme2.5_06350.1_g00004.1, Sme2.5_01007.1_g00001.1, Sme2.5_01636.1_g00009.1, Sme2.5_00563.1_g00014.1, Sme2.5_08937.1_g00001.1, Sme2.5_03137.1_g00008.1, Sme2.5_05647.1_g00005.1, Sme2.5_13314.1_g00001.1, Sme2.5_09177.1_g00001.1,
Sme2.5_00759.1_g00014.1, Sme2.5_09433.1_g00002.1, Sme2.5_02896.1_g00003.1, Sme2.5_02680.1_g00002.1, Sme2.5_00382.1_g00019.1, Sme2.5_02344.1_g00010.1, Sme2.5_11665.1_g00002.1, Sme2.5_01381.1_g00010.1, Sme2.5_12164.1_g00003.1, Sme2.5_00601.1_g00015.1, Sme2.5_03779.1_g00003.1, Sme2.5_00127.1_g00023.1, Sme2.5_00303.1_g00003.1, Sme2.5_06873.1_g00007.1, Sme2.5_00081.1_g00018.1, Sme2.5_00222.1_g00021.1, Sme2.5_09824.1_g00001.1, Sme2.5_10730.1_g00002.1, Sme2.5_01922.1_g00002.1, Sme2.5_01846.1_g00003.1, Sme2.5_00768.1_g00011.1, Sme2.5_00032.1_g00010.1, Sme2.5_04357.1_g00001.1, Sme2.5_11856.1_g00002.1, Sme2.5_10394.1_g00002.1,
Sme2.5_06762.1_g00003.1, Sme2.5_00559.1_g00007.1, Sme2.5_02592.1_g00006.1, Sme2.5_07537.1_g00002.1, Sme2.5_01927.1_g00010.1, Sme2.5_01979.1_g00001.1, Sme2.5_01779.1_g00006.1, Sme2.5_20525.1_g00002.1, Sme2.5_19675.1_g00001.1, Sme2.5_09023.1_g00002.1, Sme2.5_00017.1_g00020.1, Sme2.5_06381.1_g00003.1, Sme2.5_05764.1_g00002.1, Sme2.5_00364.1_g00006.1, Sme2.5_01433.1_g00005.1, Sme2.5_01189.1_g00021.1, Sme2.5_03816.1_g00002.1, Sme2.5_01387.1_g00001.1, Sme2.5_04391.1_g00004.1, Sme2.5_01301.1_g00002.1, Sme2.5_02009.1_g00003.1, Sme2.5_01219.1_g00006.1, Sme2.5_05972.1_g00001.1, Sme2.5_08062.1_g00003.1, Sme2.5_03973.1_g00005.1,
Sme2.5_00415.1_g00008.1, Sme2.5_07435.1_g00002.1, Sme2.5_08774.1_g00004.1, Sme2.5_01803.1_g00001.1, Sme2.5_14282.1_g00001.1, Sme2.5_06009.1_g00001.1, Sme2.5_00419.1_g00013.1, Sme2.5_00323.1_g00009.1, Sme2.5_03752.1_g00003.1, Sme2.5_03072.1_g00001.1, Sme2.5_12798.1_g00001.1, Sme2.5_03336.1_g00011.1, Sme2.5_01148.1_g00006.1, Sme2.5_00547.1_g00004.1, Sme2.5_03424.1_g00006.1, Sme2.5_03308.1_g00004.1, Sme2.5_01084.1_g00001.1, Sme2.5_04944.1_g00002.1, Sme2.5_20613.1_g00002.1, Sme2.5_06913.1_g00003.1, Sme2.5_09816.1_g00001.1, Sme2.5_01594.1_g00007.1, Sme2.5_00258.1_g00009.1, Sme2.5_06898.1_g00008.1, Sme2.5_03334.1_g00002.1,
Sme2.5_02247.1_g00004.1, Sme2.5_09846.1_g00002.1, Sme2.5_00945.1_g00002.1, Sme2.5_00498.1_g00011.1, Sme2.5_00023.1_g00021.1, Sme2.5_02662.1_g00006.1, Sme2.5_00319.1_g00006.1, Sme2.5_08697.1_g00001.1, Sme2.5_04022.1_g00003.1, Sme2.5_01074.1_g00001.1, Sme2.5_00529.1_g00023.1, Sme2.5_03863.1_g00003.1, Sme2.5_00159.1_g00010.1, Sme2.5_00008.1_g00003.1, Sme2.5_05688.1_g00001.1, Sme2.5_05228.1_g00003.1, Sme2.5_02224.1_g00005.1, Sme2.5_01463.1_g00015.1, Sme2.5_16960.1_g00001.1, Sme2.5_00761.1_g00006.1, Sme2.5_06524.1_g00003.1, Sme2.5_07114.1_g00004.1, Sme2.5_16330.1_g00001.1, Sme2.5_04531.1_g00004.1, Sme2.5_11236.1_g00001.1,
Sme2.5_04312.1_g00003.1, Sme2.5_00789.1_g00009.1, Sme2.5_05572.1_g00002.1, Sme2.5_07343.1_g00003.1, Sme2.5_15549.1_g00002.1, Sme2.5_00476.1_g00001.1, Sme2.5_00225.1_g00007.1, Sme2.5_03618.1_g00003.1, Sme2.5_04670.1_g00002.1, Sme2.5_00902.1_g00010.1, Sme2.5_06377.1_g00003.1, Sme2.5_05076.1_g00003.1, Sme2.5_07179.1_g00005.1, Sme2.5_05972.1_g00002.1, Sme2.5_10101.1_g00002.1, Sme2.5_12169.1_g00001.1, Sme2.5_05408.1_g00002.1, Sme2.5_11618.1_g00001.1, Sme2.5_01455.1_g00001.1, Sme2.5_06462.1_g00004.1, Sme2.5_00448.1_g00002.1, Sme2.5_03652.1_g00002.1, Sme2.5_02079.1_g00008.1, Sme2.5_20114.1_g00001.1, Sme2.5_05948.1_g00007.1,
Sme2.5_07032.1_g00002.1, Sme2.5_03148.1_g00004.1, Sme2.5_00336.1_g00004.1, Sme2.5_00578.1_g00004.1, Sme2.5_01083.1_g00006.1, Sme2.5_00020.1_g00015.1, Sme2.5_01583.1_g00005.1, Sme2.5_12747.1_g00002.1, Sme2.5_00922.1_g00003.1, Sme2.5_00422.1_g00010.1, Sme2.5_01245.1_g00007.1, Sme2.5_24697.1_g00001.1, Sme2.5_07173.1_g00002.1, Sme2.5_17704.1_g00001.1, Sme2.5_06069.1_g00002.1, Sme2.5_05544.1_g00001.1, Sme2.5_01695.1_g00005.1, Sme2.5_00889.1_g00012.1, Sme2.5_07210.1_g00005.1, Sme2.5_04776.1_g00004.1, Sme2.5_14342.1_g00001.1, Sme2.5_00924.1_g00007.1, Sme2.5_00823.1_g00012.1, Sme2.5_11387.1_g00002.1, Sme2.5_00281.1_g00013.1,
Sme2.5_17656.1_g00001.1, Sme2.5_02347.1_g00007.1, Sme2.5_00382.1_g00014.1, Sme2.5_01096.1_g00006.1, Sme2.5_02699.1_g00004.1, Sme2.5_00739.1_g00011.1, Sme2.5_02169.1_g00002.1, Sme2.5_00240.1_g00012.1, Sme2.5_01808.1_g00008.1, Sme2.5_01857.1_g00005.1, Sme2.5_00523.1_g00011.1, Sme2.5_06040.1_g00003.1, Sme2.5_03415.1_g00009.1, Sme2.5_12648.1_g00001.1, Sme2.5_03012.1_g00006.1, Sme2.5_05106.1_g00008.1, Sme2.5_05350.1_g00002.1, Sme2.5_05744.1_g00002.1, Sme2.5_00366.1_g00001.1, Sme2.5_08739.1_g00002.1, Sme2.5_01045.1_g00008.1, Sme2.5_00646.1_g00004.1, Sme2.5_02590.1_g00013.1, Sme2.5_06756.1_g00011.1, Sme2.5_01474.1_g00001.1,
Sme2.5_07463.1_g00001.1, Sme2.5_05303.1_g00003.1, Sme2.5_07705.1_g00004.1, Sme2.5_22434.1_g00001.1, Sme2.5_31184.1_g00001.1, Sme2.5_04219.1_g00003.1, Sme2.5_01507.1_g00003.1, Sme2.5_04846.1_g00003.1, Sme2.5_02373.1_g00006.1, Sme2.5_01108.1_g00006.1, Sme2.5_01421.1_g00009.1, Sme2.5_03182.1_g00004.1, Sme2.5_10759.1_g00002.1, Sme2.5_12759.1_g00001.1, Sme2.5_00750.1_g00007.1, Sme2.5_00264.1_g00016.1, Sme2.5_18863.1_g00001.1, Sme2.5_06006.1_g00003.1, Sme2.5_03001.1_g00005.1, Sme2.5_05156.1_g00002.1, Sme2.5_05038.1_g00001.1, Sme2.5_11989.1_g00002.1, Sme2.5_01326.1_g00006.1, Sme2.5_00010.1_g00013.1, Sme2.5_13675.1_g00002.1,
Sme2.5_02309.1_g00003.1, Sme2.5_00026.1_g00002.1, Sme2.5_13291.1_g00001.1, Sme2.5_11101.1_g00002.1, Sme2.5_03912.1_g00003.1, Sme2.5_07640.1_g00003.1, Sme2.5_00563.1_g00003.1, Sme2.5_00052.1_g00009.1, Sme2.5_12574.1_g00004.1, Sme2.5_00782.1_g00007.1, Sme2.5_00168.1_g00011.1, Sme2.5_03736.1_g00002.1, Sme2.5_00533.1_g00002.1, Sme2.5_10611.1_g00001.1, Sme2.5_04178.1_g00002.1, Sme2.5_04584.1_g00002.1, Sme2.5_04906.1_g00007.1, Sme2.5_11431.1_g00002.1, Sme2.5_19331.1_g00001.1, Sme2.5_16469.1_g00001.1, Sme2.5_01308.1_g00003.1, Sme2.5_09499.1_g00001.1, Sme2.5_03057.1_g00007.1, Sme2.5_07892.1_g00007.1, Sme2.5_05064.1_g00002.1,
Sme2.5_07048.1_g00002.1, Sme2.5_03026.1_g00007.1, Sme2.5_15257.1_g00001.1, Sme2.5_03032.1_g00003.1, Sme2.5_07371.1_g00001.1, Sme2.5_07551.1_g00002.1, Sme2.5_02194.1_g00006.1, Sme2.5_20874.1_g00002.1, Sme2.5_17486.1_g00002.1, Sme2.5_13732.1_g00001.1, Sme2.5_08918.1_g00001.1, Sme2.5_04412.1_g00006.1, Sme2.5_04114.1_g00003.1, Sme2.5_01202.1_g00006.1, Sme2.5_02187.1_g00002.1, Sme2.5_01486.1_g00001.1, Sme2.5_00378.1_g00001.1, Sme2.5_01167.1_g00004.1, Sme2.5_12051.1_g00001.1, Sme2.5_07843.1_g00001.1, Sme2.5_02856.1_g00004.1, Sme2.5_00421.1_g00001.1, Sme2.5_06409.1_g00002.1, Sme2.5_02512.1_g00002.1, Sme2.5_04241.1_g00004.1,
Sme2.5_10117.1_g00002.1, Sme2.5_00904.1_g00010.1, Sme2.5_03462.1_g00002.1, Sme2.5_12720.1_g00001.1, Sme2.5_23307.1_g00001.1, Sme2.5_00790.1_g00006.1, Sme2.5_01302.1_g00006.1, Sme2.5_04352.1_g00001.1, Sme2.5_04825.1_g00001.1, Sme2.5_01157.1_g00008.1, Sme2.5_02903.1_g00005.1, Sme2.5_00553.1_g00004.1, Sme2.5_00701.1_g00005.1, Sme2.5_04442.1_g00002.1, Sme2.5_11462.1_g00001.1, Sme2.5_16913.1_g00001.1, Sme2.5_18478.1_g00002.1, Sme2.5_07947.1_g00002.1, Sme2.5_00992.1_g00004.1, Sme2.5_04288.1_g00004.1, Sme2.5_02687.1_g00004.1, Sme2.5_04416.1_g00002.1, Sme2.5_09544.1_g00002.1, Sme2.5_00529.1_g00012.1, Sme2.5_04380.1_g00004.1,
Sme2.5_02271.1_g00008.1, Sme2.5_18009.1_g00002.1, Sme2.5_02175.1_g00005.1, Sme2.5_12756.1_g00001.1, Sme2.5_05394.1_g00004.1, Sme2.5_00287.1_g00012.1, Sme2.5_01198.1_g00005.1, Sme2.5_07280.1_g00001.1, Sme2.5_24620.1_g00002.1, Sme2.5_01569.1_g00005.1, Sme2.5_01257.1_g00008.1, Sme2.5_00294.1_g00001.1, Sme2.5_01153.1_g00003.1, Sme2.5_00027.1_g00004.1, Sme2.5_14040.1_g00002.1, Sme2.5_00454.1_g00012.1, Sme2.5_08216.1_g00001.1, Sme2.5_00063.1_g00020.1, Sme2.5_00519.1_g00004.1, Sme2.5_01610.1_g00007.1, Sme2.5_01930.1_g00004.1, Sme2.5_02856.1_g00005.1, Sme2.5_04693.1_g00001.1, Sme2.5_01682.1_g00004.1, Sme2.5_01991.1_g00007.1,
Sme2.5_00382.1_g00022.1, Sme2.5_19835.1_g00001.1, Sme2.5_01597.1_g00006.1, Sme2.5_00730.1_g00008.1, Sme2.5_05518.1_g00005.1, Sme2.5_00503.1_g00009.1, Sme2.5_03344.1_g00001.1, Sme2.5_00683.1_g00011.1, Sme2.5_08795.1_g00004.1, Sme2.5_11963.1_g00001.1, Sme2.5_06528.1_g00002.1, Sme2.5_04763.1_g00005.1, Sme2.5_13310.1_g00001.1, Sme2.5_00025.1_g00013.1, Sme2.5_03536.1_g00005.1, Sme2.5_01305.1_g00003.1, Sme2.5_04117.1_g00005.1, Sme2.5_03654.1_g00008.1, Sme2.5_00406.1_g00013.1, Sme2.5_02864.1_g00003.1, Sme2.5_10882.1_g00002.1, Sme2.5_00433.1_g00012.1, Sme2.5_09103.1_g00003.1, Sme2.5_00997.1_g00009.1, Sme2.5_05601.1_g00003.1,
Sme2.5_01083.1_g00005.1, Sme2.5_13133.1_g00001.1, Sme2.5_12347.1_g00001.1, Sme2.5_06822.1_g00002.1, Sme2.5_11268.1_g00001.1, Sme2.5_17904.1_g00002.1, Sme2.5_21825.1_g00001.1, Sme2.5_09499.1_g00005.1, Sme2.5_21106.1_g00001.1, Sme2.5_09108.1_g00001.1, Sme2.5_10327.1_g00003.1, Sme2.5_00477.1_g00003.1, Sme2.5_02625.1_g00001.1, Sme2.5_00517.1_g00002.1, Sme2.5_03706.1_g00008.1, Sme2.5_02969.1_g00005.1, Sme2.5_01427.1_g00005.1, Sme2.5_05261.1_g00004.1, Sme2.5_10404.1_g00001.1, Sme2.5_04938.1_g00003.1, Sme2.5_01146.1_g00009.1, Sme2.5_01655.1_g00002.1, Sme2.5_02785.1_g00003.1, Sme2.5_02420.1_g00008.1, Sme2.5_12114.1_g00006.1,
Sme2.5_04435.1_g00003.1, Sme2.5_02600.1_g00007.1, Sme2.5_00754.1_g00016.1, Sme2.5_17965.1_g00001.1, Sme2.5_23458.1_g00002.1, Sme2.5_02277.1_g00008.1, Sme2.5_04228.1_g00001.1, Sme2.5_16412.1_g00001.1, Sme2.5_01260.1_g00006.1, Sme2.5_07175.1_g00003.1, Sme2.5_08069.1_g00003.1, Sme2.5_00337.1_g00011.1, Sme2.5_07391.1_g00004.1, Sme2.5_00689.1_g00007.1, Sme2.5_22702.1_g00001.1, Sme2.5_02847.1_g00003.1, Sme2.5_00942.1_g00007.1, Sme2.5_09204.1_g00002.1, Sme2.5_05398.1_g00007.1, Sme2.5_06735.1_g00003.1, Sme2.5_00821.1_g00003.1, Sme2.5_05056.1_g00003.1, Sme2.5_04720.1_g00001.1, Sme2.5_00806.1_g00002.1, Sme2.5_00614.1_g00003.1,
Sme2.5_01163.1_g00006.1, Sme2.5_10941.1_g00002.1, Sme2.5_04849.1_g00001.1, Sme2.5_00857.1_g00008.1, Sme2.5_00762.1_g00003.1, Sme2.5_02995.1_g00002.1, Sme2.5_07995.1_g00002.1, Sme2.5_01793.1_g00002.1, Sme2.5_09865.1_g00005.1, Sme2.5_10528.1_g00003.1, Sme2.5_04139.1_g00003.1, Sme2.5_06180.1_g00001.1, Sme2.5_00226.1_g00004.1, Sme2.5_00758.1_g00015.1, Sme2.5_02015.1_g00012.1, Sme2.5_09134.1_g00002.1, Sme2.5_05572.1_g00003.1, Sme2.5_04200.1_g00004.1, Sme2.5_12964.1_g00003.1, Sme2.5_05555.1_g00001.1, Sme2.5_07124.1_g00001.1, Sme2.5_19883.1_g00001.1, Sme2.5_18272.1_g00001.1, Sme2.5_06246.1_g00002.1, Sme2.5_07271.1_g00003.1,
Sme2.5_09048.1_g00001.1, Sme2.5_05773.1_g00001.1, Sme2.5_12909.1_g00001.1, Sme2.5_01334.1_g00001.1, Sme2.5_05179.1_g00002.1, Sme2.5_00762.1_g00001.1, Sme2.5_01239.1_g00002.1, Sme2.5_09475.1_g00004.1, Sme2.5_17718.1_g00001.1, Sme2.5_29755.1_g00001.1, Sme2.5_05621.1_g00004.1, Sme2.5_06728.1_g00004.1, Sme2.5_26307.1_g00001.1, Sme2.5_00407.1_g00018.1, Sme2.5_00574.1_g00011.1, Sme2.5_09343.1_g00001.1, Sme2.5_04812.1_g00007.1, Sme2.5_02948.1_g00007.1, Sme2.5_04891.1_g00001.1, Sme2.5_16399.1_g00001.1, Sme2.5_02764.1_g00001.1, Sme2.5_00835.1_g00013.1, Sme2.5_01679.1_g00005.1, Sme2.5_15411.1_g00001.1, Sme2.5_01307.1_g00005.1,
Sme2.5_07293.1_g00004.1, Sme2.5_04843.1_g00004.1, Sme2.5_17085.1_g00001.1, Sme2.5_09620.1_g00001.1, Sme2.5_11933.1_g00001.1, Sme2.5_00027.1_g00019.1, Sme2.5_07908.1_g00001.1, Sme2.5_03027.1_g00001.1, Sme2.5_06800.1_g00001.1, Sme2.5_13790.1_g00003.1, Sme2.5_07834.1_g00001.1, Sme2.5_03310.1_g00005.1, Sme2.5_10447.1_g00001.1, Sme2.5_03536.1_g00006.1, Sme2.5_24423.1_g00002.1, Sme2.5_03081.1_g00003.1, Sme2.5_03727.1_g00005.1, Sme2.5_00028.1_g00016.1, Sme2.5_12667.1_g00002.1, Sme2.5_20974.1_g00001.1, Sme2.5_01687.1_g00007.1, Sme2.5_09577.1_g00001.1, Sme2.5_03665.1_g00003.1, Sme2.5_01191.1_g00016.1, Sme2.5_01318.1_g00010.1,
Sme2.5_03678.1_g00017.1, Sme2.5_00696.1_g00013.1, Sme2.5_00360.1_g00007.1, Sme2.5_02059.1_g00002.1, Sme2.5_06012.1_g00003.1, Sme2.5_02030.1_g00010.1, Sme2.5_02136.1_g00004.1, Sme2.5_00609.1_g00005.1, Sme2.5_01290.1_g00012.1, Sme2.5_00393.1_g00011.1, Sme2.5_18152.1_g00001.1, Sme2.5_09981.1_g00002.1, Sme2.5_10170.1_g00002.1, Sme2.5_04070.1_g00003.1, Sme2.5_03468.1_g00006.1, Sme2.5_00903.1_g00001.1, Sme2.5_10068.1_g00001.1, Sme2.5_03617.1_g00005.1, Sme2.5_05724.1_g00003.1, Sme2.5_02471.1_g00008.1, Sme2.5_10127.1_g00002.1, Sme2.5_03014.1_g00007.1, Sme2.5_05213.1_g00004.1, Sme2.5_30940.1_g00001.1, Sme2.5_02377.1_g00006.1,
Sme2.5_09160.1_g00005.1, Sme2.5_02885.1_g00005.1, Sme2.5_01108.1_g00001.1, Sme2.5_06289.1_g00001.1, Sme2.5_00690.1_g00019.1, Sme2.5_09433.1_g00004.1, Sme2.5_07822.1_g00004.1, Sme2.5_07449.1_g00002.1, Sme2.5_05072.1_g00004.1, Sme2.5_05330.1_g00004.1, Sme2.5_26482.1_g00001.1, Sme2.5_01089.1_g00005.1, Sme2.5_10417.1_g00002.1, Sme2.5_00397.1_g00005.1, Sme2.5_01073.1_g00012.1, Sme2.5_08069.1_g00004.1, Sme2.5_00762.1_g00002.1, Sme2.5_05421.1_g00001.1, Sme2.5_09411.1_g00001.1, Sme2.5_08936.1_g00001.1, Sme2.5_15096.1_g00002.1, Sme2.5_11251.1_g00001.1, Sme2.5_00823.1_g00004.1, Sme2.5_00025.1_g00022.1, Sme2.5_06426.1_g00001.1,
Sme2.5_06977.1_g00003.1, Sme2.5_00037.1_g00015.1, Sme2.5_00911.1_g00007.1, Sme2.5_13930.1_g00003.1, Sme2.5_11926.1_g00002.1, Sme2.5_09250.1_g00003.1, Sme2.5_05536.1_g00003.1, Sme2.5_16721.1_g00001.1, Sme2.5_16554.1_g00001.1, Sme2.5_07410.1_g00002.1, Sme2.5_04320.1_g00005.1, Sme2.5_07546.1_g00001.1, Sme2.5_15354.1_g00002.1, Sme2.5_02878.1_g00008.1, Sme2.5_00516.1_g00012.1, Sme2.5_00214.1_g00008.1, Sme2.5_00016.1_g00025.1, Sme2.5_01821.1_g00008.1, Sme2.5_00737.1_g00003.1, Sme2.5_19485.1_g00002.1, Sme2.5_00702.1_g00014.1, Sme2.5_00396.1_g00024.1, Sme2.5_00105.1_g00027.1, Sme2.5_11045.1_g00002.1, Sme2.5_00470.1_g00008.1,
Sme2.5_04138.1_g00005.1, Sme2.5_04591.1_g00002.1, Sme2.5_04893.1_g00003.1, Sme2.5_01512.1_g00008.1, Sme2.5_11167.1_g00001.1, Sme2.5_13687.1_g00001.1, Sme2.5_03763.1_g00003.1, Sme2.5_06881.1_g00003.1, Sme2.5_06727.1_g00001.1, Sme2.5_08272.1_g00003.1, Sme2.5_03073.1_g00012.1, Sme2.5_02153.1_g00015.1, Sme2.5_09150.1_g00001.1, Sme2.5_00488.1_g00007.1, Sme2.5_02316.1_g00004.1, Sme2.5_01471.1_g00007.1, Sme2.5_00072.1_g00003.1, Sme2.5_14137.1_g00005.1, Sme2.5_03343.1_g00002.1, Sme2.5_09208.1_g00005.1, Sme2.5_04457.1_g00003.1, Sme2.5_15885.1_g00002.1, Sme2.5_01040.1_g00006.1, Sme2.5_05222.1_g00007.1, Sme2.5_01359.1_g00006.1,
Sme2.5_01465.1_g00012.1, Sme2.5_22759.1_g00001.1, Sme2.5_06152.1_g00001.1, Sme2.5_10978.1_g00002.1, Sme2.5_05540.1_g00005.1, Sme2.5_05590.1_g00004.1, Sme2.5_12772.1_g00002.1, Sme2.5_13058.1_g00001.1, Sme2.5_12183.1_g00002.1, Sme2.5_01660.1_g00005.1, Sme2.5_01798.1_g00011.1, Sme2.5_00987.1_g00011.1, Sme2.5_15837.1_g00001.1, Sme2.5_03139.1_g00005.1, Sme2.5_18940.1_g00002.1, Sme2.5_08621.1_g00001.1, Sme2.5_01225.1_g00008.1, Sme2.5_09142.1_g00002.1, Sme2.5_07522.1_g00002.1, Sme2.5_06542.1_g00003.1, Sme2.5_02782.1_g00011.1, Sme2.5_02250.1_g00003.1, Sme2.5_11233.1_g00003.1, Sme2.5_00936.1_g00008.1, Sme2.5_00586.1_g00006.1,
Sme2.5_01142.1_g00018.1, Sme2.5_16948.1_g00001.1, Sme2.5_00393.1_g00002.1, Sme2.5_00345.1_g00014.1, Sme2.5_05794.1_g00008.1, Sme2.5_27516.1_g00001.1, Sme2.5_08959.1_g00001.1, Sme2.5_00043.1_g00003.1, Sme2.5_01919.1_g00002.1, Sme2.5_01586.1_g00008.1, Sme2.5_01392.1_g00012.1, Sme2.5_09973.1_g00002.1, Sme2.5_04738.1_g00004.1, Sme2.5_03545.1_g00005.1, Sme2.5_15915.1_g00001.1, Sme2.5_00903.1_g00005.1, Sme2.5_14534.1_g00001.1, Sme2.5_03564.1_g00005.1, Sme2.5_16462.1_g00001.1, Sme2.5_06490.1_g00003.1, Sme2.5_00852.1_g00003.1, Sme2.5_00412.1_g00004.1, Sme2.5_01319.1_g00013.1, Sme2.5_00715.1_g00003.1, Sme2.5_00275.1_g00014.1,
Sme2.5_04919.1_g00009.1, Sme2.5_00179.1_g00026.1, Sme2.5_02105.1_g00007.1, Sme2.5_06780.1_g00002.1, Sme2.5_02502.1_g00003.1, Sme2.5_01098.1_g00007.1, Sme2.5_17479.1_g00001.1, Sme2.5_01927.1_g00011.1, Sme2.5_00060.1_g00002.1, Sme2.5_02846.1_g00002.1, Sme2.5_00787.1_g00010.1, Sme2.5_09072.1_g00003.1, Sme2.5_05318.1_g00005.1, Sme2.5_03031.1_g00005.1, Sme2.5_10301.1_g00001.1, Sme2.5_05048.1_g00002.1, Sme2.5_00782.1_g00008.1, Sme2.5_11254.1_g00001.1, Sme2.5_12070.1_g00003.1, Sme2.5_01640.1_g00002.1, Sme2.5_06033.1_g00003.1, Sme2.5_00512.1_g00006.1, Sme2.5_13813.1_g00001.1, Sme2.5_08117.1_g00001.1, Sme2.5_06695.1_g00004.1,
Sme2.5_04628.1_g00001.1, Sme2.5_08858.1_g00002.1, Sme2.5_01427.1_g00007.1, Sme2.5_23420.1_g00001.1, Sme2.5_06064.1_g00005.1, Sme2.5_06105.1_g00006.1, Sme2.5_08062.1_g00002.1, Sme2.5_01892.1_g00004.1, Sme2.5_02521.1_g00010.1, Sme2.5_04446.1_g00002.1, Sme2.5_00328.1_g00001.1, Sme2.5_02750.1_g00005.1, Sme2.5_00530.1_g00009.1, Sme2.5_01599.1_g00001.1, Sme2.5_01797.1_g00007.1, Sme2.5_06884.1_g00003.1, Sme2.5_16456.1_g00003.1, Sme2.5_03030.1_g00002.1, Sme2.5_00750.1_g00008.1, Sme2.5_12144.1_g00002.1, Sme2.5_04951.1_g00013.1, Sme2.5_05724.1_g00005.1, Sme2.5_08699.1_g00003.1, Sme2.5_11765.1_g00001.1, Sme2.5_05365.1_g00003.1,
Sme2.5_02251.1_g00001.1, Sme2.5_01013.1_g00012.1, Sme2.5_04805.1_g00003.1, Sme2.5_05656.1_g00002.1, Sme2.5_19099.1_g00002.1, Sme2.5_02106.1_g00007.1, Sme2.5_13992.1_g00001.1, Sme2.5_00164.1_g00016.1, Sme2.5_00191.1_g00001.1, Sme2.5_06619.1_g00012.1, Sme2.5_05706.1_g00002.1, Sme2.5_02676.1_g00008.1, Sme2.5_00505.1_g00016.1, Sme2.5_07255.1_g00003.1, Sme2.5_01516.1_g00009.1, Sme2.5_01027.1_g00008.1, Sme2.5_03827.1_g00002.1, Sme2.5_03609.1_g00002.1, Sme2.5_22480.1_g00001.1, Sme2.5_07892.1_g00006.1, Sme2.5_03117.1_g00007.1, Sme2.5_00964.1_g00009.1, Sme2.5_08490.1_g00002.1, Sme2.5_06603.1_g00002.1, Sme2.5_05654.1_g00003.1,
Sme2.5_02295.1_g00002.1, Sme2.5_01418.1_g00015.1, Sme2.5_02791.1_g00003.1, Sme2.5_01080.1_g00006.1, Sme2.5_04581.1_g00008.1, Sme2.5_05146.1_g00005.1, Sme2.5_10111.1_g00002.1, Sme2.5_00087.1_g00025.1, Sme2.5_02582.1_g00008.1, Sme2.5_00184.1_g00003.1, Sme2.5_02613.1_g00006.1, Sme2.5_00900.1_g00005.1, Sme2.5_00677.1_g00013.1, Sme2.5_00370.1_g00010.1, Sme2.5_02332.1_g00001.1, Sme2.5_01361.1_g00008.1, Sme2.5_02350.1_g00007.1, Sme2.5_02315.1_g00003.1, Sme2.5_03833.1_g00005.1, Sme2.5_18497.1_g00001.1, Sme2.5_00165.1_g00017.1, Sme2.5_00606.1_g00015.1, Sme2.5_03729.1_g00004.1, Sme2.5_00189.1_g00007.1, Sme2.5_00722.1_g00001.1,
Sme2.5_03879.1_g00009.1, Sme2.5_15805.1_g00002.1, Sme2.5_04450.1_g00002.1, Sme2.5_05482.1_g00005.1, Sme2.5_06046.1_g00002.1, Sme2.5_00265.1_g00001.1, Sme2.5_02598.1_g00007.1, Sme2.5_01787.1_g00005.1, Sme2.5_08580.1_g00002.1, Sme2.5_04245.1_g00001.1, Sme2.5_02990.1_g00002.1, Sme2.5_06187.1_g00006.1, Sme2.5_10419.1_g00002.1, Sme2.5_07812.1_g00002.1, Sme2.5_00009.1_g00036.1, Sme2.5_05849.1_g00001.1, Sme2.5_01465.1_g00005.1, Sme2.5_01304.1_g00007.1, Sme2.5_00449.1_g00003.1, Sme2.5_09617.1_g00002.1, Sme2.5_11940.1_g00001.1, Sme2.5_13645.1_g00001.1, Sme2.5_11346.1_g00001.1, Sme2.5_03052.1_g00006.1, Sme2.5_09123.1_g00001.1,
Sme2.5_01046.1_g00012.1, Sme2.5_02267.1_g00002.1, Sme2.5_02048.1_g00002.1, Sme2.5_10185.1_g00002.1, Sme2.5_00919.1_g00006.1, Sme2.5_00039.1_g00017.1, Sme2.5_06313.1_g00002.1, Sme2.5_01364.1_g00001.1, Sme2.5_01223.1_g00013.1, Sme2.5_01477.1_g00007.1, Sme2.5_00301.1_g00008.1, Sme2.5_03429.1_g00002.1, Sme2.5_16601.1_g00001.1, Sme2.5_05168.1_g00007.1, Sme2.5_01961.1_g00009.1, Sme2.5_08456.1_g00003.1, Sme2.5_06466.1_g00002.1, Sme2.5_03936.1_g00004.1, Sme2.5_05949.1_g00003.1, Sme2.5_03404.1_g00004.1, Sme2.5_01433.1_g00008.1, Sme2.5_05569.1_g00002.1, Sme2.5_10347.1_g00003.1, Sme2.5_10311.1_g00003.1, Sme2.5_02207.1_g00001.1,
Sme2.5_04979.1_g00003.1, Sme2.5_20822.1_g00001.1, Sme2.5_04141.1_g00003.1, Sme2.5_14422.1_g00004.1, Sme2.5_01199.1_g00005.1, Sme2.5_00137.1_g00004.1, Sme2.5_32612.1_g00001.1, Sme2.5_00366.1_g00009.1, Sme2.5_00513.1_g00008.1, Sme2.5_16737.1_g00001.1, Sme2.5_00949.1_g00023.1, Sme2.5_02001.1_g00008.1, Sme2.5_02515.1_g00003.1, Sme2.5_15488.1_g00001.1, Sme2.5_01357.1_g00007.1, Sme2.5_05092.1_g00007.1, Sme2.5_01544.1_g00001.1, Sme2.5_02015.1_g00008.1, Sme2.5_00002.1_g00053.1, Sme2.5_03588.1_g00004.1, Sme2.5_08606.1_g00001.1, Sme2.5_04807.1_g00002.1, Sme2.5_06749.1_g00001.1, Sme2.5_02796.1_g00003.1, Sme2.5_04374.1_g00001.1,
Sme2.5_09379.1_g00001.1, Sme2.5_07311.1_g00003.1, Sme2.5_00050.1_g00015.1, Sme2.5_01188.1_g00006.1, Sme2.5_01517.1_g00002.1, Sme2.5_00549.1_g00004.1, Sme2.5_00786.1_g00003.1, Sme2.5_03988.1_g00006.1, Sme2.5_04621.1_g00003.1, Sme2.5_17817.1_g00001.1, Sme2.5_00979.1_g00010.1, Sme2.5_11497.1_g00001.1, Sme2.5_00428.1_g00012.1, Sme2.5_08876.1_g00003.1, Sme2.5_08923.1_g00002.1, Sme2.5_15389.1_g00001.1, Sme2.5_00424.1_g00002.1, Sme2.5_00379.1_g00012.1, Sme2.5_02078.1_g00001.1, Sme2.5_01350.1_g00006.1, Sme2.5_01332.1_g00006.1, Sme2.5_04690.1_g00001.1, Sme2.5_03257.1_g00003.1, Sme2.5_07133.1_g00003.1, Sme2.5_16934.1_g00001.1,
Sme2.5_00058.1_g00022.1, Sme2.5_01211.1_g00002.1, Sme2.5_00844.1_g00013.1, Sme2.5_18784.1_g00001.1, Sme2.5_00730.1_g00004.1, Sme2.5_00949.1_g00006.1, Sme2.5_04168.1_g00002.1, Sme2.5_02055.1_g00008.1, Sme2.5_10989.1_g00002.1, Sme2.5_04745.1_g00007.1, Sme2.5_03552.1_g00006.1, Sme2.5_06480.1_g00003.1, Sme2.5_08141.1_g00003.1, Sme2.5_03614.1_g00009.1, Sme2.5_06945.1_g00004.1, Sme2.5_07595.1_g00001.1, Sme2.5_17961.1_g00001.1, Sme2.5_05378.1_g00001.1, Sme2.5_03189.1_g00006.1, Sme2.5_03210.1_g00001.1, Sme2.5_05881.1_g00002.1, Sme2.5_04771.1_g00004.1, Sme2.5_11118.1_g00001.1, Sme2.5_12726.1_g00001.1, Sme2.5_18469.1_g00001.1,
Sme2.5_04564.1_g00006.1, Sme2.5_00180.1_g00001.1, Sme2.5_18071.1_g00001.1, Sme2.5_03941.1_g00004.1, Sme2.5_02197.1_g00002.1, Sme2.5_00919.1_g00009.1, Sme2.5_02195.1_g00006.1, Sme2.5_03100.1_g00005.1, Sme2.5_06010.1_g00002.1, Sme2.5_08505.1_g00003.1, Sme2.5_03344.1_g00002.1, Sme2.5_06018.1_g00001.1, Sme2.5_00355.1_g00007.1, Sme2.5_13753.1_g00001.1, Sme2.5_04815.1_g00005.1, Sme2.5_16184.1_g00005.1, Sme2.5_04339.1_g00002.1, Sme2.5_09229.1_g00001.1, Sme2.5_01956.1_g00006.1, Sme2.5_02949.1_g00007.1, Sme2.5_04774.1_g00006.1, Sme2.5_05240.1_g00005.1, Sme2.5_00958.1_g00003.1, Sme2.5_03753.1_g00005.1, Sme2.5_22033.1_g00001.1,
Sme2.5_10236.1_g00005.1, Sme2.5_12586.1_g00001.1, Sme2.5_01667.1_g00014.1, Sme2.5_13353.1_g00001.1, Sme2.5_02702.1_g00006.1, Sme2.5_00567.1_g00008.1, Sme2.5_05428.1_g00007.1, Sme2.5_04684.1_g00001.1, Sme2.5_10518.1_g00001.1, Sme2.5_04265.1_g00001.1, Sme2.5_00529.1_g00024.1, Sme2.5_08680.1_g00004.1, Sme2.5_12676.1_g00002.1, Sme2.5_02262.1_g00005.1, Sme2.5_00365.1_g00012.1, Sme2.5_00345.1_g00005.1, Sme2.5_00191.1_g00009.1, Sme2.5_02398.1_g00002.1, Sme2.5_07230.1_g00005.1, Sme2.5_00203.1_g00006.1, Sme2.5_05261.1_g00002.1, Sme2.5_03801.1_g00004.1, Sme2.5_11032.1_g00003.1, Sme2.5_01643.1_g00001.1, Sme2.5_02829.1_g00008.1,
Sme2.5_07984.1_g00002.1, Sme2.5_11632.1_g00001.1, Sme2.5_09521.1_g00001.1, Sme2.5_04306.1_g00005.1, Sme2.5_13765.1_g00003.1, Sme2.5_05072.1_g00003.1, Sme2.5_15402.1_g00001.1, Sme2.5_11639.1_g00004.1, Sme2.5_06769.1_g00002.1, Sme2.5_01333.1_g00007.1, Sme2.5_05858.1_g00002.1, Sme2.5_17485.1_g00001.1, Sme2.5_01306.1_g00007.1, Sme2.5_00157.1_g00020.1, Sme2.5_04294.1_g00006.1, Sme2.5_01514.1_g00003.1, Sme2.5_04705.1_g00005.1, Sme2.5_16538.1_g00002.1, Sme2.5_04102.1_g00021.1, Sme2.5_05540.1_g00006.1, Sme2.5_03817.1_g00004.1, Sme2.5_04656.1_g00001.1, Sme2.5_00137.1_g00022.1, Sme2.5_12681.1_g00001.1, Sme2.5_01557.1_g00010.1,
Sme2.5_05636.1_g00003.1, Sme2.5_02846.1_g00003.1, Sme2.5_06347.1_g00001.1, Sme2.5_00579.1_g00012.1, Sme2.5_06174.1_g00003.1, Sme2.5_13419.1_g00001.1, Sme2.5_00167.1_g00006.1, Sme2.5_02677.1_g00010.1, Sme2.5_17453.1_g00001.1, Sme2.5_07953.1_g00006.1, Sme2.5_13757.1_g00003.1, Sme2.5_02126.1_g00001.1, Sme2.5_03314.1_g00008.1, Sme2.5_18746.1_g00001.1, Sme2.5_02680.1_g00004.1, Sme2.5_01292.1_g00007.1, Sme2.5_11047.1_g00001.1, Sme2.5_11657.1_g00002.1, Sme2.5_11882.1_g00004.1, Sme2.5_00941.1_g00004.1, Sme2.5_07834.1_g00004.1, Sme2.5_04626.1_g00002.1, Sme2.5_00406.1_g00005.1, Sme2.5_01381.1_g00013.1, Sme2.5_00694.1_g00004.1,
Sme2.5_01841.1_g00011.1, Sme2.5_04300.1_g00008.1, Sme2.5_06293.1_g00005.1, Sme2.5_13223.1_g00002.1, Sme2.5_00653.1_g00015.1, Sme2.5_03329.1_g00005.1, Sme2.5_07271.1_g00002.1, Sme2.5_09786.1_g00001.1, Sme2.5_07491.1_g00005.1, Sme2.5_01269.1_g00001.1, Sme2.5_00004.1_g00031.1, Sme2.5_01369.1_g00003.1, Sme2.5_09957.1_g00002.1, Sme2.5_01097.1_g00017.1, Sme2.5_00300.1_g00005.1, Sme2.5_00640.1_g00007.1, Sme2.5_00466.1_g00003.1, Sme2.5_09763.1_g00003.1, Sme2.5_02249.1_g00006.1, Sme2.5_00866.1_g00012.1, Sme2.5_03759.1_g00003.1, Sme2.5_09319.1_g00001.1, Sme2.5_00823.1_g00016.1, Sme2.5_17576.1_g00001.1, Sme2.5_00789.1_g00014.1

Regulon: Sme2.5_00216.1_g00001.1 targets
